Ethanolamine degradation in Acetobacter persici

Class: Amine and polyamine degradation. Proteins placed by automatic annotation (unreviewed entries).

Member: ethanolamine ammonia-lyase (EC 4.3.1.7). Genes: eutC (DmAi_09020, A0A6V8I5H8), eutB (DmAi_09030, A0A6V8I605)
  ethanolamine = acetaldehyde + NH4(+) [RHEA:15313]
